Organism: Hymenobacter jeollabukensis. Proteins placed by automatic annotation (unreviewed entries).

Member: apolipoprotein N-acyltransferase (EC 2.3.1.269). Genes: lnt (FDY95_04530, A0A5R8WTH1)
  N-terminal S-1,2-diacyl-sn-glyceryl-L-cysteinyl-[lipoprotein] + a glycerophospholipid = N-acyl-S-1,2-diacyl-sn-glyceryl-L-cysteinyl-[lipoprotein] + a 2-acyl-sn-glycero-3-phospholipid + H(+) [RHEA:48228]

Pathway: lipoprotein biosynthesis (N-acyl transfer) (protein modification) in Hymenobacter jeollabukensis.
